One subsystem of AGORA2 Brachyspira aalborgi PC5538III lc, a genome-scale metabolic model of Brachyspira aalborgi PC5538III lc, version 2.01: 17 reactions.

1. oxidoreductase, EC 1.14.13.-
   2-Octaprenyl-3-methyl-6-methoxy-1,4-benzoquinone + Nicotinamide adenine dinucleotide phosphate - reduced + O2 → Water + Nicotinamide adenine dinucleotide phosphate + 2-Octaprenyl-3-methyl-5-hydroxy-6-methoxy-1,4-benzoquinone  (cytosol)
   MetaNetX MNXR60025

2. 3-demethylubiquinone-9 3-o-methyltransferase, EC 2.1.1.64
   S-Adenosyl-L-methionine + 2-Octaprenyl-3-methyl-5-hydroxy-6-methoxy-1,4-benzoquinone ⇌ S-Adenosyl-L-homocysteine + Ubiquinone-8  (cytosol)
   MetaNetX MNXR85363

3. S-adenosylmethione:2-demthylmenaquinone methyltransferase (menaquinone 7), reversed, EC 2.1.1.163
   S-Adenosyl-L-homocysteine + proton + Menaquinone 7 → 2-Demethylmenaquinone 7 + S-Adenosyl-L-methionine  (cytosol)
   MetaNetX MNXR81103

4. 1,4-dihydroxy-2-naphthoate polyprenyltransferase, EC 2.5.1.74
   2-Demethylmenaquinone 7 + Carbon dioxide + Nicotinamide adenine dinucleotide - reduced + Diphosphate → 1,4-Dihydroxy-2-naphthoate + all-trans-Heptaprenyl diphosphate + Nicotinamide adenine dinucleotide  (cytosol)
   MetaNetX MNXR79883

5. 1,4-dihydroxy-2-naphthoate octaprenyltransferase, EC 2.5.1.74
   1,4-Dihydroxy-2-naphthoate + proton + all-trans-Octaprenyl diphosphate → 2-Demethylmenaquinol 8 + Carbon dioxide + Diphosphate  (cytosol)
   MetaNetX MNXR55224

6. S-adenosylmethione:2-demthylmenaquinole methyltransferase (menaquinone 8), EC 2.1.1.163
   2-Demethylmenaquinol 8 + S-Adenosyl-L-methionine → S-Adenosyl-L-homocysteine + proton + Menaquinol 8  (cytosol)
   MetaNetX MNXR710

7. 3-Dimethylubiquinonol 3-methyltransferase, EC 2.1.1.64
   2-Octaprenyl-3-methyl-5-hydroxy-6-methoxy-1,4-benzoquinol + S-Adenosyl-L-methionine → S-Adenosyl-L-homocysteine + proton + Ubiquinol-8  (cytosol)
   MetaNetX MNXR1632

8. 2-octaprenyl-6-hydroxyphenol methylase, EC 2.1.1.222, 2.1.1.64
   2-Octaprenyl-6-hydroxyphenol + S-Adenosyl-L-methionine → 2-Octaprenyl-6-methoxyphenol + S-Adenosyl-L-homocysteine + proton  (cytosol)
   MetaNetX MNXR3953

9. 2-octaprenyl-6-methoxyphenol hydroxylase, EC 1.14.13.-
   2-Octaprenyl-6-methoxyphenol + O2 → 2-Octaprenyl-6-methoxy-1,4-benzoquinone + Water  (cytosol)
   MetaNetX MNXR80794

10. 2-octaprenyl-6-methoxyphenol hydroxylase (anaerobic), EC 1.14.13.-
   2-Octaprenyl-6-methoxyphenol + 2 ATP + 3 Water + Nicotinamide adenine dinucleotide → 2-Octaprenyl-6-methoxy-1,4-benzoquinol + 2 ADP + 3 proton + Nicotinamide adenine dinucleotide - reduced + 2 hydrogenphosphate  (cytosol)

11. 2-Octaprenyl-6-methoxy-benzoquinol methylase, EC 2.1.1.201
   2-Octaprenyl-6-methoxy-1,4-benzoquinol + S-Adenosyl-L-methionine → 2-Octaprenyl-3-methyl-6-methoxy- 1,4-benzoquinol + S-Adenosyl-L-homocysteine + proton  (cytosol)
   MetaNetX MNXR69584

12. 2-Octaprenyl-3-methyl-6-methoxy-1,4-benzoquinol hydroxylase (anaerobic), EC 1.14.13.-
   2-Octaprenyl-3-methyl-6-methoxy- 1,4-benzoquinol + 2 ATP + 3 Water + Nicotinamide adenine dinucleotide → 2-Octaprenyl-3-methyl-5-hydroxy-6-methoxy-1,4-benzoquinol + 2 ADP + 3 proton + Nicotinamide adenine dinucleotide - reduced + 2 hydrogenphosphate  (cytosol)
   MetaNetX MNXR69587

13. Chorismate pyruvate lyase, EC 4.1.3.40
   chorismate → 4-hydroxybenzoate + Pyruvate  (cytosol)
   MetaNetX MNXR1161

14. Hydroxybenzoate octaprenyltransferase, EC 2.5.1.39
   4-hydroxybenzoate + all-trans-Octaprenyl diphosphate → 3-Octaprenyl-4-hydroxybenzoate + Diphosphate  (cytosol)
   MetaNetX MNXR55621

15. Octaprenyl-hydroxybenzoate decarboxylase, EC 4.1.1.-
   3-Octaprenyl-4-hydroxybenzoate + proton → 2-Octaprenylphenol + Carbon dioxide  (cytosol)
   MetaNetX MNXR3978

16. 2-Octaprenylphenol hydroxylase
   2-Octaprenylphenol + 0.5 O2 → 2-Octaprenyl-6-hydroxyphenol  (cytosol)
   MetaNetX MNXR3980

17. 2-Octaprenylphenol hydroxylase (anaerobic)
   2-Octaprenylphenol + 2 ATP + 3 Water + Nicotinamide adenine dinucleotide → 2-Octaprenyl-6-hydroxyphenol + 2 ADP + 3 proton + Nicotinamide adenine dinucleotide - reduced + 2 hydrogenphosphate  (cytosol)
   MetaNetX MNXR3981

Subsystem: Ubiquinone and other terpenoid-quinone biosynthesis